# Vancomycin resistance - Pukyongiella litopenaei
KEGG pathway thas01502
Organism: Pukyongiella litopenaei (Prokaryotes > Bacteria > Alphaproteobacteria > Pukyongiella)
Genes are placed on KEGG's reference pathway by orthology. The organism may not use every step.
Class: Human Diseases > Drug resistance: antimicrobial

Vancomycin (VCM) is a glycopeptide antibiotic agent that inhibits the synthesis of peptidolgycan in the production of bacterial cell walls. It is active in most Gram-positive bacteria and acts by binding to the D-Ala-D-Ala C-terminus of pentapeptide, thus blocking the addition of subunits to the peptidoglycan backbone. The resistance to VCM was first described among enterococci in the late 1980s in Europe. Subsequently, vancomycin-resistant enteococci (VRE) have been observed in many countries. The genes encoding resistance are carried on plasmids that can tranfer themselves from cell to cell and on tranponsons that can jump from plamids to the chromosome. Up to now, at least six resistance operon types are characterized, namely VanA, VanB, VanC, VanD, VanE and VanG. The VanA and VanB operons are detected on plasmids or in the chromosome, whereas the rest are found in the chromosome. In addition, Streptomyces, which is non-pathogenic, non-glycopeptide-producing actinomycete, also shows high-level resistance to VCM. In Streptomyces, novel genes (vanK and vanJ) are characterized with no counterparts found in the resistance clusters of pathogenic bacteria. The expression of vancomycin resistance pathway is induced by the VanS-VanR two component system, and D-Ala-D-Lac or D-Ala-D-Ser dipsipeptides are formed in place of D-Ala-D-Ala dipeptide. Thus, VCM cannot bind to pentadepsipeptide[D-Lac] or pentadepsipeptide[D-Ser]. The D-Ala-D-Lac variation shows high levels of resistance to VCM, especially in VanA type, wheras the D-Ala-D-Ser variation shows low levels of resistance. The modified pepidoglycan can interact with cross-linking enzymes (PBPs), thus cell wall is successfully formed.

[Genes]
* C6Y53_02725: D-alanine--D-alanine ligase [K01921; EC 6.3.2.4]
* alr (C6Y53_04640): alanine racemase [K01775; EC 5.1.1.1]
* murF (C6Y53_02770): UDP-N-acetylmuramoyl-tripeptide--D-alanyl-D-alanine ligase [K01929; EC 6.3.2.10]
* C6Y53_02765: phospho-N-acetylmuramoyl-pentapeptide-transferase [K01000; EC 2.7.8.13]
* C6Y53_02745: UDP-N-acetylglucosamine--N-acetylmuramyl-(pentapeptide) pyrophosphoryl-undecaprenol N-acetylglucosamine transferase [K02563; EC 2.4.1.227]
